Degradation of flavonoids - Alistipes sp. dk3624
KEGG pathway ald00946
Organism: Alistipes sp. dk3624 (Prokaryotes > Bacteria > Bacteroidota > Alistipes)
Projected from a reference pathway through KEGG orthologs, so not all of it need apply to this organism.
Class: Metabolism > Biosynthesis of other secondary metabolites

Flavonoids are polyphenolic compounds with the C6-C3-C6 skeleton structure. Natural flavonoids, including their O-glycoside and C-glycoside forms, are synthesized as plant secondary metabolites and thus ubiquitously found in foods of plant origin. Because of the potential health benefits of dietary flavonoids, there has been much interest in characterizing the involvement of gut microbiome and identifying key metabolites and their interactions. For example, equol metabolized from soy products is known to have estrogenic activity.

Reactions:
  Daidzin => Daidzein. Daidzin + H2O <=> Daidzein + beta-D-Glucose (R13051, EC 3.2.1.21). Catalysed by beta-glucosidase: GFH31_06185, GFH31_02685, bglX (GFH31_04140).
  Genistin => Genistein. Genistin + H2O <=> Genistein + beta-D-Glucose (R13052, EC 3.2.1.21). Catalysed by beta-glucosidase: GFH31_06185, GFH31_02685, bglX.
  Rutin => Isoquercitrin. Rutin + H2O <=> Isoquercitrin + beta-L-Rhamnose (R13063, EC 3.2.1.40). Catalysed by alpha-L-rhamnosidase: GFH31_10415, GFH31_10790, GFH31_05340, GFH31_05455, GFH31_05910, GFH31_02090, GFH31_02355, GFH31_02775, GFH31_03560, GFH31_03210, GFH31_04570, GFH31_08675, GFH31_11100, GFH31_11105, GFH31_11460, GFH31_11555, GFH31_12180.
  Isoquercitrin => Quercetin. Isoquercitrin + H2O <=> Quercetin + beta-D-Glucose (R13065, EC 3.2.1.21). Catalysed by beta-glucosidase: GFH31_06185, GFH31_02685, bglX.
  Naringin => Naringenin 7-O-beta-D-glucoside. Naringin + H2O <=> Naringenin 7-O-beta-D-glucoside + beta-L-Rhamnose (R13064, EC 3.2.1.40). Catalysed by alpha-L-rhamnosidase: GFH31_10415, GFH31_10790, GFH31_05340, GFH31_05455, GFH31_05910, GFH31_02090, GFH31_02355, GFH31_02775, GFH31_03560, GFH31_03210, GFH31_04570, GFH31_08675, GFH31_11100, GFH31_11105, GFH31_11460, GFH31_11555, GFH31_12180.
  Naringenin 7-O-beta-D-glucoside => Naringenin. Naringenin 7-O-beta-D-glucoside + H2O <=> Naringenin + beta-D-Glucose (R13081, EC 3.2.1.21). Catalysed by beta-glucosidase: GFH31_06185, GFH31_02685, bglX.
